A KEGG organism pathway
Organism: Cannabis sativa (hemp) (Eukaryotes > Plants > Eudicots > Hemp family)
Projected from a reference pathway through KEGG orthologs, so not all of it need apply to this organism.

[Reaction sequence 1 (genes listed for only part of it)]
Step 1: 5-Phospho-alpha-D-ribose 1-diphosphate + L-Glutamine => 5-Phosphoribosylamine. 5-Phosphoribosylamine + Diphosphate + L-Glutamate <=> L-Glutamine + 5-Phospho-alpha-D-ribose 1-diphosphate + H2O (R01072, EC 2.4.2.14). Catalysed by amidophosphoribosyltransferase: 115725389.
Step 2: 5-Phosphoribosylamine => 5'-Phosphoribosylglycinamide. ATP + 5-Phosphoribosylamine + Glycine <=> ADP + Orthophosphate + 5'-Phosphoribosylglycinamide (R04144, EC 6.3.4.13). Catalysed by phosphoribosylamine---glycine ligase: 115720996.
Step 3: 5'-Phosphoribosylglycinamide => 5'-Phosphoribosyl-N-formylglycinamide. 10-Formyltetrahydrofolate + 5'-Phosphoribosylglycinamide <=> Tetrahydrofolate + 5'-Phosphoribosyl-N-formylglycinamide (R04325, EC 2.1.2.2). Catalysed by phosphoribosylglycinamide formyltransferase: 115707550.
Step 4: 5'-Phosphoribosyl-N-formylglycinamide => 2-(Formamido)-N1-(5'-phosphoribosyl)acetamidine. ATP + 5'-Phosphoribosyl-N-formylglycinamide + L-Glutamine + H2O <=> ADP + Orthophosphate + 2-(Formamido)-N1-(5'-phosphoribosyl)acetamidine + L-Glutamate (R04463, EC 6.3.5.3). Catalysed by phosphoribosylformylglycinamidine synthase: 115712684, 133030304.
Step 5: 2-(Formamido)-N1-(5'-phosphoribosyl)acetamidine => Aminoimidazole ribotide. ATP + 2-(Formamido)-N1-(5'-phosphoribosyl)acetamidine <=> ADP + Orthophosphate + Aminoimidazole ribotide (R04208, EC 6.3.3.1). Catalysed by phosphoribosylformylglycinamidine cyclo-ligase: 115708073, 133033211.
Step 6: Aminoimidazole ribotide => 5-Carboxyamino-1-(5-phospho-D-ribosyl)imidazole. Reaction R07404. No gene is listed for this step.
Step 7: 5-Carboxyamino-1-(5-phospho-D-ribosyl)imidazole <=> 1-(5-Phospho-D-ribosyl)-5-amino-4-imidazolecarboxylate. Reaction R07405. No gene is listed for this step.
  Alternative to steps 6-7: Aminoimidazole ribotide <=> 1-(5-Phospho-D-ribosyl)-5-amino-4-imidazolecarboxylate. 1-(5-Phospho-D-ribosyl)-5-amino-4-imidazolecarboxylate <=> Aminoimidazole ribotide + CO2 (R04209, EC 4.1.1.21). Catalysed by phosphoribosylaminoimidazole carboxylase: 115719673.
Step 8: 1-(5-Phospho-D-ribosyl)-5-amino-4-imidazolecarboxylate <=> 1-(5'-Phosphoribosyl)-5-amino-4-(N-succinocarboxamide)-imidazole. ATP + 1-(5-Phospho-D-ribosyl)-5-amino-4-imidazolecarboxylate + L-Aspartate <=> ADP + Orthophosphate + 1-(5'-Phosphoribosyl)-5-amino-4-(N-succinocarboxamide)-imidazole (R04591, EC 6.3.2.6). Catalysed by phosphoribosylaminoimidazole-succinocarboxamide synthase: 115716107.
Step 9: 1-(5'-Phosphoribosyl)-5-amino-4-(N-succinocarboxamide)-imidazole <=> 1-(5'-Phosphoribosyl)-5-amino-4-imidazolecarboxamide. 1-(5'-Phosphoribosyl)-5-amino-4-(N-succinocarboxamide)-imidazole <=> Fumarate + 1-(5'-Phosphoribosyl)-5-amino-4-imidazolecarboxamide (R04559, EC 4.3.2.2). Catalysed by adenylosuccinate lyase: 115709549.
Step 10: 1-(5'-Phosphoribosyl)-5-amino-4-imidazolecarboxamide => 1-(5'-Phosphoribosyl)-5-formamido-4-imidazolecarboxamide. 10-Formyltetrahydrofolate + 1-(5'-Phosphoribosyl)-5-amino-4-imidazolecarboxamide <=> Tetrahydrofolate + 1-(5'-Phosphoribosyl)-5-formamido-4-imidazolecarboxamide (R04560, EC 2.1.2.3). Catalysed by phosphoribosylaminoimidazolecarboxamide formyltransferase / IMP cyclohydrolase: 115706092.
Step 11: 1-(5'-Phosphoribosyl)-5-formamido-4-imidazolecarboxamide <=> IMP. IMP + H2O <=> 1-(5'-Phosphoribosyl)-5-formamido-4-imidazolecarboxamide (R01127, EC 3.5.4.10). Catalysed by phosphoribosylaminoimidazolecarboxamide formyltransferase / IMP cyclohydrolase: 115706092.

[Reaction sequence 2]
Step 1: IMP => Xanthosine 5'-phosphate. IMP + NAD+ + H2O <=> Xanthosine 5'-phosphate + NADH + H+ (R01130, EC 1.1.1.205). Catalysed by IMP dehydrogenase: 133033594.
Step 2: Xanthosine 5'-phosphate => GMP. ATP + Xanthosine 5'-phosphate + Ammonia <=> AMP + Diphosphate + GMP (R01230, EC 6.3.5.2). Catalysed by GMP synthase (glutamine-hydrolysing): 115716800. Alternatively: ATP + Xanthosine 5'-phosphate + L-Glutamine + H2O <=> AMP + Diphosphate + GMP + L-Glutamate (R01231, EC 6.3.5.2). Catalysed by GMP synthase (glutamine-hydrolysing): 115716800.
Step 3: GMP <=> GDP. ATP + GMP <=> ADP + GDP (R00332, EC 2.7.4.8). Catalysed by guanylate kinase: 115709677, 115722830.
Step 4: GDP <=> GTP. ATP + GDP <=> ADP + GTP (R00330, EC 2.7.4.6). Catalysed by nucleoside-diphosphate kinase: 115710101, 115710333, 115716183.

[Reaction sequence 3]
Step 1: IMP => N6-(1,2-Dicarboxyethyl)-AMP. GTP + IMP + L-Aspartate <=> GDP + Orthophosphate + N6-(1,2-Dicarboxyethyl)-AMP (R01135, EC 6.3.4.4). Catalysed by adenylosuccinate synthase: 115714115, 115722392.
Step 2: N6-(1,2-Dicarboxyethyl)-AMP => AMP. N6-(1,2-Dicarboxyethyl)-AMP <=> Fumarate + AMP (R01083, EC 4.3.2.2). Catalysed by adenylosuccinate lyase: 115709549.
Step 3: AMP <=> ADP. ATP + AMP <=> 2 ADP (R00127, EC 2.7.4.3). Catalysed by adenylate kinase: 115700487, 115702325, 115709638, 115710217, 115712577, 115725156; adenylate kinase: 115721004.
Step 4: ADP <=> ATP. ATP + NDP <=> ADP + Nucleoside triphosphate (R00331, EC 2.7.4.6). Catalysed by nucleoside-diphosphate kinase: 115710101, 115710333, 115716183.

[Reaction sequence 4]
Step 1: ADP => dADP. dADP + Thioredoxin disulfide + H2O <=> Thioredoxin + ADP (R02017, EC 1.17.4.1). Catalysed by ribonucleoside-diphosphate reductase subunit M1: 115712592; ribonucleoside-diphosphate reductase subunit M2: 115699054, 115723484.
Step 2: dADP <=> dATP. ATP + dADP <=> ADP + dATP (R01137, EC 2.7.4.6). Catalysed by nucleoside-diphosphate kinase: 115710101, 115710333, 115716183.
Step 3: New starting compound: GDP => dGDP. dGDP + Thioredoxin disulfide + H2O <=> GDP + Thioredoxin (R02019, EC 1.17.4.1). Catalysed by ribonucleoside-diphosphate reductase subunit M1: 115712592; ribonucleoside-diphosphate reductase subunit M2: 115699054, 115723484.
Step 4: dGDP <=> dGTP. ATP + dGDP <=> ADP + dGTP (R01857, EC 2.7.4.6). Catalysed by nucleoside-diphosphate kinase: 115710101, 115710333, 115716183.
Step 5: New starting compound: CDP => dCDP. dCDP + Thioredoxin disulfide + H2O <=> Thioredoxin + CDP (R02024, EC 1.17.4.1). Catalysed by ribonucleoside-diphosphate reductase subunit M1: 115712592; ribonucleoside-diphosphate reductase subunit M2: 115699054, 115723484.
Step 6: dCDP => dCTP. ATP + dCDP <=> ADP + dCTP (R02326, EC 2.7.4.6). Catalysed by nucleoside-diphosphate kinase: 115710101, 115710333, 115716183.
Step 7: New starting compound: UDP => dUDP. dUDP + Thioredoxin disulfide + H2O <=> Thioredoxin + UDP (R02018, EC 1.17.4.1). Catalysed by ribonucleoside-diphosphate reductase subunit M1: 115712592; ribonucleoside-diphosphate reductase subunit M2: 115699054, 115723484.
Step 8: dUDP => dUTP. ATP + dUDP <=> ADP + dUTP (R02331, EC 2.7.4.6). Catalysed by nucleoside-diphosphate kinase: 115710101, 115710333, 115716183.

[Reaction sequence 5 (genes listed for only part of it)]
Step 1: AMP => IMP. AMP + H2O <=> IMP + Ammonia (R00181, EC 3.5.4.6). Catalysed by AMP deaminase: 115697031, 115697491.
Step 2: IMP => Inosine. IMP + H2O <=> Inosine + Orthophosphate (R01126, EC 3.1.3.5). Catalysed by 5'/3'-nucleotidase: 115706996, 115722032, 115723085.
Step 3: From the substrate of step 1: AMP => Adenosine. AMP + H2O <=> Adenosine + Orthophosphate (R00183, EC 3.1.3.5). Catalysed by 5'/3'-nucleotidase: 115706996, 115722032, 115723085.
Step 4: Adenosine => Inosine. Reaction R01560. No gene is listed for this step.
Step 5: Inosine <=> Hypoxanthine. Reaction R01863. No gene is listed for this step.
Step 6: Hypoxanthine => Xanthine. Hypoxanthine + NAD+ + H2O <=> Xanthine + NADH + H+ (R01768, EC 1.17.1.4). Catalysed by xanthine dehydrogenase/oxidase: 115714805, 133036603. Alternatively: Hypoxanthine + Oxygen + H2O <=> Xanthine + Hydrogen peroxide (R01769, EC 1.17.3.2). Catalysed by xanthine dehydrogenase/oxidase: 115714805, 133036603.
Step 7: Xanthine => Urate. Xanthine + NAD+ + H2O <=> Urate + NADH + H+ (R02103, EC 1.17.1.4). Catalysed by xanthine dehydrogenase/oxidase: 115714805, 133036603. Alternatively: Xanthine + H2O + Oxygen <=> Urate + Hydrogen peroxide (R02107, EC 1.17.3.2). Catalysed by xanthine dehydrogenase/oxidase: 115714805, 133036603.

[Reaction sequence 6 (genes listed for only part of it)]
Step 1: Xanthine => Urate. Reaction R02103 (115714805, 133036603), as in step 7 of reaction sequence 5. Alternatively: Reaction R02107 (115714805, 133036603), as in step 7 of reaction sequence 5.
Step 2: Urate => 5-Hydroxyisourate. Urate + Oxygen + H2O <=> 5-Hydroxyisourate + Hydrogen peroxide (R02106, EC 1.7.3.3). Catalysed by urate oxidase: 115705397.
Step 3: 5-Hydroxyisourate => 5-Hydroxy-2-oxo-4-ureido-2,5-dihydro-1H-imidazole-5-carboxylate. 5-Hydroxyisourate + H2O <=> 5-Hydroxy-2-oxo-4-ureido-2,5-dihydro-1H-imidazole-5-carboxylate (R06601, EC 3.5.2.17). Catalysed by 5-hydroxyisourate hydrolase / 2-oxo-4-hydroxy-4-carboxy-5-ureidoimidazoline decarboxylase: 115720875.
Step 4: 5-Hydroxy-2-oxo-4-ureido-2,5-dihydro-1H-imidazole-5-carboxylate => (S)-Allantoin. 5-Hydroxy-2-oxo-4-ureido-2,5-dihydro-1H-imidazole-5-carboxylate <=> (S)-Allantoin + CO2 (R06604, EC 4.1.1.97). Catalysed by 5-hydroxyisourate hydrolase / 2-oxo-4-hydroxy-4-carboxy-5-ureidoimidazoline decarboxylase: 115720875.
Step 5: (S)-Allantoin <=> Allantoate. (S)-Allantoin + H2O <=> Allantoate (R02425, EC 3.5.2.5). Catalysed by allantoinase: 115697811.
Step 6: Allantoate <=> Urea. Reaction R02422. No gene is listed for this step.

[Further reactions]
  GMP => Guanosine. GMP + H2O <=> Guanosine + Orthophosphate (R01227, EC 3.1.3.5). Catalysed by 5'/3'-nucleotidase: 115706996, 115722032, 115723085.
  D-Ribose 5-phosphate => 5-Phospho-alpha-D-ribose 1-diphosphate. ATP + D-Ribose 5-phosphate <=> AMP + 5-Phospho-alpha-D-ribose 1-diphosphate (R01049, EC 2.7.6.1). Catalysed by ribose-phosphate pyrophosphokinase: 115710919, 115718174.
  1-(5'-Phosphoribosyl)-5-amino-4-imidazolecarboxamide <=> 5-Amino-4-imidazolecarboxyamide. 1-(5'-Phosphoribosyl)-5-amino-4-imidazolecarboxamide + Diphosphate <=> 5-Amino-4-imidazolecarboxyamide + 5-Phospho-alpha-D-ribose 1-diphosphate (R04378, EC 2.4.2.7). Catalysed by adenine phosphoribosyltransferase: 115702364, 115713640, 115716958.
  Hypoxanthine => IMP. IMP + Diphosphate <=> Hypoxanthine + 5-Phospho-alpha-D-ribose 1-diphosphate (R01132, EC 2.4.2.8). Catalysed by hypoxanthine phosphoribosyltransferase: 115712548.
  dAMP <=> dADP. ATP + dAMP <=> ADP + dADP (R01547, EC 2.7.4.3). Catalysed by adenylate kinase: 115700487, 115702325, 115709638, 115710217, 115712577, 115725156; adenylate kinase: 115721004.
  dAMP <=> Deoxyadenosine. dAMP + H2O <=> Deoxyadenosine + Orthophosphate (R02088, EC 3.1.3.5, 3.1.3.89). Catalysed by 5'/3'-nucleotidase: 115706996, 115722032, 115723085; 5'-deoxynucleotidase: 115724975.
  Adenine => 8-Hydroxyadenine. Adenine + NAD+ + H2O <=> 8-Hydroxyadenine + NADH + H+ (R12987, EC 1.17.1.4). Catalysed by xanthine dehydrogenase/oxidase: 115714805, 133036603.
  8-Hydroxyadenine => 2,8-Dihydroxyadenine. 8-Hydroxyadenine + NAD+ + H2O <=> 2,8-Dihydroxyadenine + NADH + H+ (R12988, EC 1.17.1.4). Catalysed by xanthine dehydrogenase/oxidase: 115714805, 133036603.
  8-Hydroxyadenine => 2,8-Dihydroxyadenine. 8-Hydroxyadenine + H2O + Oxygen <=> 2,8-Dihydroxyadenine + Hydrogen peroxide (R12990, EC 1.17.3.2). Catalysed by xanthine dehydrogenase/oxidase: 115714805, 133036603.
  Adenine => 8-Hydroxyadenine. Adenine + H2O + Oxygen <=> 8-Hydroxyadenine + Hydrogen peroxide (R12989, EC 1.17.3.2). Catalysed by xanthine dehydrogenase/oxidase: 115714805, 133036603.
  AMP <=> Adenine. AMP + Diphosphate <=> Adenine + 5-Phospho-alpha-D-ribose 1-diphosphate (R00190, EC 2.4.2.7). Catalysed by adenine phosphoribosyltransferase: 115702364, 115713640, 115716958.
  Adenosine <=> AMP. ATP + Adenosine <=> ADP + AMP (R00185, EC 2.7.1.20). Catalysed by adenosine kinase: 115705417.
  Xanthine => Xanthosine 5'-phosphate. Xanthosine 5'-phosphate + Diphosphate <=> Xanthine + 5-Phospho-alpha-D-ribose 1-diphosphate (R02142, EC 2.4.2.8). Catalysed by hypoxanthine phosphoribosyltransferase: 115712548.
  Xanthosine 5'-phosphate => Xanthosine. Xanthosine 5'-phosphate + H2O <=> Xanthosine + Orthophosphate (R02719, EC 3.1.3.5). Catalysed by 5'/3'-nucleotidase: 115706996, 115722032, 115723085.
  Allantoate => (S)-Ureidoglycine. Allantoate + H2O <=> (S)-Ureidoglycine + Ammonia + CO2 (R02423, EC 3.5.3.9). Catalysed by allantoate deiminase: 115697452.
  (S)-Ureidoglycine => (S)-Ureidoglycolate. (S)-Ureidoglycine + H2O <=> (S)-Ureidoglycolate + Ammonia (R05554, EC 3.5.3.26). Catalysed by (S)-ureidoglycine aminohydrolase: 115716937.
  (S)-Ureidoglycolate <=> Ammonia + CO2 + Glyoxylate. (S)-Ureidoglycolate + H2O <=> Glyoxylate + 2 Ammonia + CO2 (R00469, EC 3.5.1.116). Catalysed by ureidoglycolate amidohydrolase: 115722485.
  Urea => HCO3- + Ammonia. Urea + 2 H2O <=> HCO3- + 2 Ammonia (R13420, EC 3.5.1.5). Catalysed by urease: 115712576.
  ADP => AMP. ADP + H2O <=> AMP + Orthophosphate (R00122, EC 3.6.1.5). Catalysed by apyrase: 115699057; apyrase: 115721690, 115722262.
  P1,P4-Bis(5'-adenosyl)tetraphosphate => ATP. P1,P4-Bis(5'-adenosyl)tetraphosphate + H2O <=> ATP + AMP (R00184, EC 3.6.1.17). Catalysed by bis(5'-nucleosidyl)-tetraphosphatase: 115701385.
  ATP => ADP. ATP + H2O <=> ADP + Orthophosphate (R00086, EC 3.6.1.15, 3.6.1.5). Catalysed by apyrase: 115699057; nucleoside-triphosphatase: 115696636, 115702609, 133034699; apyrase: 115721690, 115722262.
  ATP => AMP. ATP + H2O <=> AMP + Diphosphate (R00087, EC 3.6.1.9). Catalysed by ectonucleotide pyrophosphatase/phosphodiesterase family member 1/3: 115706840.
  Guanine => GMP. GMP + Diphosphate <=> Guanine + 5-Phospho-alpha-D-ribose 1-diphosphate (R01229, EC 2.4.2.8). Catalysed by hypoxanthine phosphoribosyltransferase: 115712548.
  GDP => GMP. GDP + H2O <=> GMP + Orthophosphate (R00328, EC 3.6.1.5). Catalysed by apyrase: 115699057; apyrase: 115721690, 115722262.
  dGTP => dGMP. dGTP + H2O <=> dGMP + Diphosphate (R01855, EC 3.6.1.-). Catalysed by XTP/dITP diphosphohydrolase: 115724129.
  dGMP <=> Deoxyguanosine. dGMP + H2O <=> Deoxyguanosine + Orthophosphate (R01968, EC 3.1.3.5, 3.1.3.89). Catalysed by 5'/3'-nucleotidase: 115706996, 115722032, 115723085; 5'-deoxynucleotidase: 115724975.
  dGMP <=> dGDP. ATP + dGMP <=> ADP + dGDP (R02090, EC 2.7.4.8). Catalysed by guanylate kinase: 115709677, 115722830.
  N6-Succino-2-amino-2'-deoxyadenylate => dZMP. N6-Succino-2-amino-2'-deoxyadenylate <=> dZMP + Fumarate (R12851, EC 4.3.2.2). Catalysed by adenylosuccinate lyase: 115709549.
  dZMP => dZDP. dZMP + ATP <=> dZDP + ADP (R12852, EC 2.7.4.8). Catalysed by guanylate kinase: 115709677, 115722830.
  dZDP => dZTP. dZDP + ATP <=> dZTP + ADP (R12853, EC 2.7.4.6). Catalysed by nucleoside-diphosphate kinase: 115710101, 115710333, 115716183.
  GTP => GDP. GTP + H2O <=> GDP + Orthophosphate (R00335, EC 3.6.1.5). Catalysed by apyrase: 115699057; apyrase: 115721690, 115722262.
  GTP => GMP. GTP + H2O <=> GMP + Diphosphate (R00426, EC 3.6.1.9). Catalysed by ectonucleotide pyrophosphatase/phosphodiesterase family member 1/3: 115706840.
  GTP => Guanosine 3'-diphosphate 5'-triphosphate. ATP + GTP <=> AMP + Guanosine 3'-diphosphate 5'-triphosphate (R00429, EC 2.7.6.5). Catalysed by GTP pyrophosphokinase: 115703131, 115705163, 115722730, 133030922.
  Guanosine 3'-diphosphate 5'-triphosphate <=> Guanosine 3',5'-bis(diphosphate). Guanosine 3'-diphosphate 5'-triphosphate + H2O <=> Guanosine 3',5'-bis(diphosphate) + Orthophosphate (R03409, EC 3.6.1.11). Catalysed by exopolyphosphatase: 115696500.
  GTP => 3',5'-Cyclic GMP. GTP <=> 3',5'-Cyclic GMP + Diphosphate (R00434, EC 4.6.1.2). Catalysed by phytosulfokine receptor 1: 115722300; leucine-rich repeat receptor-like protein kinase PEPR: 115714291, 115714292, 115716502.
  GTP => P1,P4-Bis(5'-guanosyl) tetraphosphate. P1,P4-Bis(5'-guanosyl) tetraphosphate + H2O <=> GTP + GMP (R01232, EC 3.6.1.17). Catalysed by bis(5'-nucleosidyl)-tetraphosphatase: 115701385.
  P1,P3-Bis(5'-adenosyl) triphosphate => ADP. P1,P3-Bis(5'-adenosyl) triphosphate + H2O <=> ADP + AMP (R00187, EC 3.6.1.29). Catalysed by bis(5'-adenosyl)-triphosphatase: 115718529, 115720861.
  ITP => IDP. ITP + H2O <=> IDP + Orthophosphate (R00719, EC 3.6.1.5). Catalysed by apyrase: 115699057; apyrase: 115721690, 115722262.
  IDP <=> ITP. ATP + IDP <=> ADP + ITP (R00722, EC 2.7.4.6). Catalysed by nucleoside-diphosphate kinase: 115710101, 115710333, 115716183.
  ITP => IMP. ITP + H2O <=> IMP + Diphosphate (R00720, EC 3.6.1.66). Catalysed by XTP/dITP diphosphohydrolase: 115724129.
  IDP => IMP. IDP + H2O <=> IMP + Orthophosphate (R00961, EC 3.6.1.5). Catalysed by apyrase: 115699057; apyrase: 115721690, 115722262.
  ADP-ribose => D-Ribose 5-phosphate. ADP-ribose + H2O <=> AMP + D-Ribose 5-phosphate (R01054, EC 3.6.1.13, 3.6.1.53). Catalysed by manganese-dependent ADP-ribose/CDP-alcohol diphosphatase: 115711595, 115711700; ADP-ribose/FAD diphosphatase: 115701105; ADP-ribose/NAD+ diphosphatase: 115695769, 115701259.
  ADP-ribose => alpha-D-Ribose 1-phosphate. ADP-ribose + H2O <=> alpha-D-Ribose 1-phosphate + AMP (R01885, EC 3.6.1.21). Catalysed by ADP-sugar diphosphatase: 115716402.
  alpha-D-Ribose 1-phosphate <=> D-Ribose 5-phosphate (R01057, EC 5.4.2.2). Catalysed by phosphoglucomutase: 115712769, 133037828.
  P1,P4-Bis(5'-xanthosyl) tetraphosphate => XTP. P1,P4-Bis(5'-xanthosyl) tetraphosphate + H2O <=> XTP + Xanthosine 5'-phosphate (R02805, EC 3.6.1.17). Catalysed by bis(5'-nucleosidyl)-tetraphosphatase: 115701385.
  XTP => Xanthosine 5'-phosphate. XTP + H2O <=> Xanthosine 5'-phosphate + Diphosphate (R02720, EC 3.6.1.66). Catalysed by XTP/dITP diphosphohydrolase: 115724129.
  dIDP <=> dITP. ATP + dIDP <=> ADP + dITP (R03530, EC 2.7.4.6). Catalysed by nucleoside-diphosphate kinase: 115710101, 115710333, 115716183.
  dITP => 2'-Deoxyinosine 5'-phosphate. dITP + H2O <=> 2'-Deoxyinosine 5'-phosphate + Diphosphate (R03531, EC 3.6.1.66). Catalysed by XTP/dITP diphosphohydrolase: 115724129.
  3'-AMP => Adenosine. 3'-AMP + H2O <=> Adenosine + Orthophosphate (R01562, EC 3.1.3.6). Catalysed by 5'/3'-nucleotidase: 115706996, 115722032, 115723085.
  Guanosine 3'-phosphate => Guanosine. Guanosine 3'-phosphate + H2O <=> Guanosine + Orthophosphate (R02148, EC 3.1.3.6). Catalysed by 5'/3'-nucleotidase: 115706996, 115722032, 115723085.
  Sulfate => Adenylyl sulfate. ATP + Sulfate <=> Diphosphate + Adenylyl sulfate (R00529, EC 2.7.7.4). Catalysed by 3'-phosphoadenosine 5'-phosphosulfate synthase: 115701777, 115714637, 115722121.
  Adenylyl sulfate => 3'-Phosphoadenylyl sulfate. ATP + Adenylyl sulfate <=> ADP + 3'-Phosphoadenylyl sulfate (R00509, EC 2.7.1.25). Catalysed by adenylylsulfate kinase: 115703094, 115714998; 3'-phosphoadenosine 5'-phosphosulfate synthase: 115701777, 115714637, 115722121.

Name of this pathway: Purine metabolism - Cannabis sativa (hemp)
KEGG pathway csav00230
Class: Metabolism > Nucleotide metabolism

[Modules complete in this genome]
  De novo purine biosynthesis, PRPP + glutamine => IMP (M00048)
  Adenine ribonucleotide biosynthesis, IMP => ADP,ATP (M00049)
  Guanine ribonucleotide biosynthesis, IMP => GDP,GTP (M00050)
  Deoxyribonucleotide biosynthesis, ADP/GDP/CDP/UDP => dATP/dGTP/dCTP/dUTP (M00053)
  PRPP biosynthesis, ribose-5P => PRPP (M00005)
